EMBL GEMs Caenispirillum salinarum AK4: Arginine and proline metabolism
Organism: Caenispirillum salinarum AK4
39 reactions and 32 genes.
The model file names no subsystems; reactions are grouped by the subsystem or pathway that their identifiers have in BiGG, VMH, KEGG or MetaCyc, so a group may be only a fragment of its pathway.

1. Acetylornithine deacetylase (ACODA), EC 3.5.1.16
   N2-Acetyl-L-ornithine + H2O -> Acetate + Ornithine  (cytosol)
   Genes: WP_009541191.1

2. Ornithine carbamoyltransferase (OCBT), EC 2.1.3.3
   Carbamoyl phosphate + Ornithine <-> L-Citrulline + H+ + Phosphate  (cytosol)
   Genes: WP_009538961.1

3. Argininosuccinate synthase (ARGSS), EC 6.3.4.5
   L-Aspartate + ATP + L-Citrulline -> AMP + N(omega)-(L-Arginino)succinate + H+ + Diphosphate  (cytosol)
   Genes: WP_009540442.1

4. Argininosuccinate lyase (ARGSL), EC 4.3.2.1
   N(omega)-(L-Arginino)succinate <-> L-Arginine + Fumarate  (cytosol)
   Genes: WP_009538818.1

5. L Arginine pyruvate transaminase (ARUH), EC 2.6.1.84
   L-Arginine + Pyruvate <-> L-Alanine + 2-Oxoarginine  (cytosol)
   Genes: WP_009540702.1

6. Oxoarginine decarboxylase (OARGDC), EC 4.1.1.75
   H+ + 2-Oxoarginine -> CO2 + 4-Guanidinobutanal  (cytosol)

7. 4 Guanidinobutanoate (GDBTALDH), EC 1.2.1.54
   H2O + NAD+ + 4-Guanidinobutanal -> 2 H+ + NADH + 4 Guanidinobutanoate  (cytosol)
   Genes: WP_009541780.1

8. 4-Guanidinobutanoate amidinohydrolase (GUDBUTNAH), EC 3.5.3.7
   H2O + 4 Guanidinobutanoate -> 4-Aminobutanoate + Urea  (cytosol)

9. 4-aminobutyrate transaminase (ABTA), EC 2.6.1.19
   4-Aminobutanoate + 2-Oxoglutarate -> L-Glutamate + Succinic semialdehyde  (cytosol)
   Genes: WP_009542239.1

10. N-acetylglutamate synthase (ACGS), EC 2.3.1.1
   Acetyl-CoA + L-Glutamate -> N-Acetyl-L-glutamate + CoA + H+  (cytosol)
   Genes: WP_009540604.1

11. Acetylglutamate kinase (ACGK), EC 2.7.2.8
   N-Acetyl-L-glutamate + ATP -> N-Acetyl-L-glutamyl 5-phosphate + ADP  (cytosol)
   Genes: WP_009541130.1

12. N-acetyl-g-glutamyl-phosphate reductase (AGPR), EC 1.2.1.38
   N-Acetyl-L-glutamate 5-semialdehyde + NADP+ + Phosphate <-> N-Acetyl-L-glutamyl 5-phosphate + H+ + NADPH  (cytosol)

13. Acetylornithine transaminase (ACOTA), EC 2.6.1.11
   N2-Acetyl-L-ornithine + 2-Oxoglutarate <-> N-Acetyl-L-glutamate 5-semialdehyde + L-Glutamate  (cytosol)
   Genes: WP_009538960.1

14. N-acetylornithine deacetylase (NACODA)
   N-Acetyl-L-glutamate 5-semialdehyde + H2O -> Acetate + L-Glutamate 5-semialdehyde  (cytosol)
   Genes: WP_009541191.1

15. L-glutamate 5-semialdehyde dehydratase (spontaneous) (G5SADs)
   L-Glutamate 5-semialdehyde -> 1-Pyrroline-5-carboxylate + H+ + H2O  (cytosol)
   Genes: none (spontaneous)

16. 1-pyrroline-5-carboxylate dehydrogenase (P5CD), EC 1.5.1.12
   1-Pyrroline-5-carboxylate + 2 H2O + NAD+ -> L-Glutamate + H+ + NADH  (cytosol)
   Genes: WP_009539612.1

17. Glutamate 5-kinase (GLU5K), EC 2.7.2.11
   ATP + L-Glutamate -> ADP + L-Glutamate 5-phosphate  (cytosol)
   Genes: WP_009538904.1

18. Glutamate-5-semialdehyde dehydrogenase (G5SD), EC 1.2.1.41
   L-Glutamate 5-phosphate + H+ + NADPH -> L-Glutamate 5-semialdehyde + NADP+ + Phosphate  (cytosol)
   Genes: WP_009538903.1

19. 2-keto-4-methylthiobutyrate transamination (UNK3), EC 2.6.1.5, 2.6.1.57
   L-Glutamate + 2-keto-4-methylthiobutyrate -> 2-Oxoglutarate + L-Methionine  (cytosol)
   Genes: WP_009539725.1

20. Ornithine transaminase (ORNTA), EC 2.6.1.13
   2-Oxoglutarate + Ornithine -> L-Glutamate + L-Glutamate 5-semialdehyde  (cytosol)
   Genes: WP_009538960.1

21. Putrescine Transaminase (PTRCTA), EC 2.6.1.82
   2-Oxoglutarate + Putrescine -> 4-Aminobutanal + L-Glutamate  (cytosol)

22. Aminobutyraldehyde dehydrogenase (ABUTD), EC 1.2.1.3
   4-Aminobutanal + H2O + NAD+ -> 4-Aminobutanoate + 2 H+ + NADH  (cytosol)
   Genes: WP_009540090.1

23. Pyrroline-5-carboxylate reductase (P5CR), EC 1.5.1.2
   1-Pyrroline-5-carboxylate + 2 H+ + NADPH -> NADP+ + L-Proline  (cytosol)
   Genes: WP_009542411.1

24. Proline dehydrogenase (PROD2), EC 1.5.99.8
   FAD + L-Proline -> 1-Pyrroline-5-carboxylate + FADH2 + H+  (cytosol)
   Genes: WP_009539612.1

25. Pyrroline-5-carboxylate reductase(nadh) (P5CRx), EC 1.5.99.8
   1-Pyrroline-5-carboxylate + 2 H+ + NADH -> NAD+ + L-Proline  (cytosol)
   Genes: WP_009542411.1

26. Succinate-semialdehyde dehydrogenase (NAD) (SSALx), EC 1.2.1.24
   H2O + NAD+ + Succinic semialdehyde -> 2 H+ + NADH + Succinate  (cytosol)
   Genes: WP_009538868.1 or WP_009542238.1

27. Succinate-semialdehyde dehydrogenase (NADP) (SSALy), EC 1.2.1.79
   H2O + NADP+ + Succinic semialdehyde -> 2 H+ + NADPH + Succinate  (cytosol)
   Genes: WP_009538868.1 or WP_009541826.1 or WP_009542238.1

28. Ornithine cyclodeaminase (ORNCD), EC 4.3.1.12
   Ornithine -> Ammonium + L-Proline  (cytosol)
   Genes: WP_009539196.1 or WP_009539921.1

29. Ornithine Decarboxylase (ORNDC), EC 4.1.1.17
   H+ + Ornithine -> CO2 + Putrescine  (cytosol)
   Genes: WP_009541064.1 or WP_009542619.1

30. Spermidine synthase (SPMS), EC 2.5.1.16
   S-Adenosylmethioninamine + Putrescine -> 5-Methylthioadenosine + H+ + Spermidine  (cytosol)
   Genes: WP_009542846.1

31. 5  methylthioadenosine phosphorylase (MTAP), EC 2.4.2.28
   5-Methylthioadenosine + Phosphate -> Adenine + 5-Methylthio-5-deoxy-D-ribose 1-phosphate  (cytosol)
   Genes: WP_009542640.1

32. 5-methylthioribose-1-phosphate isomerase (MTRI), EC 5.3.1.23
   5-Methylthio-5-deoxy-D-ribose 1-phosphate <-> 5-Methylthio-5-deoxy-D-ribulose 1-phosphate  (cytosol)
   Genes: WP_009542641.1

33. 5-Methylthio-5-deoxy-D-ribulose 1-phosphate dehydratase (MDRPD), EC 4.2.1.109
   5-Methylthio-5-deoxy-D-ribulose 1-phosphate -> H2O + 2,3-diketo-5-methylthio-1-phosphopentane  (cytosol)

34. 2,3-diketo-5-methylthio-1-phosphopentane degradation reaction (DKMPPD)
   H2O + O2 + 2,3-diketo-5-methylthio-1-phosphopentane -> Formate + 2 H+ + Phosphate + 2-keto-4-methylthiobutyrate  (cytosol)

35. Glutathionylspermidine synthetase (GSPMDS), EC 6.3.1.8, 6.3.1.9
   ATP + Reduced glutathione + Spermidine -> ADP + Glutathionylspermidine + H+ + Phosphate  (cytosol)
   Genes: WP_009542188.1

36. Glutathionylspermidine amidase (GSPMDA), EC 3.5.1.-, 3.5.1.78
   Glutathionylspermidine + H2O -> Reduced glutathione + Spermidine  (cytosol)
   Genes: WP_009542188.1

37. Adenosylmethionine decarboxylase (ADMDC), EC 4.1.1.50
   S-Adenosyl-L-methionine + H+ -> S-Adenosylmethioninamine + CO2  (cytosol)

38. Aminopeptidase (pro-gly) (AMPTASEPG)
   H2O + L-Prolinylglycine -> Glycine + L-Proline  (cytosol)
   Genes: WP_009539822.1 or WP_009540424.1 or WP_009540548.1

39. Carbamoyl-phosphate synthase (glutamine-hydrolysing) (CBPS), EC 6.3.5.5
   2 ATP + L-Glutamine + H2O + Bicarbonate -> 2 ADP + Carbamoyl phosphate + L-Glutamate + 2 H+ + Phosphate  (cytosol)
   Genes: WP_009542306.1 or WP_009542307.1 or (WP_009542306.1 and WP_009542307.1)